One subsystem of AGORA2 Helicobacter bilis WiWa, a genome-scale metabolic model of Helicobacter bilis WiWa, version 2.01: 18 reactions and 5 genes.
Reactions are grouped by the subsystem they have in other AGORA2 strains.

1. Hydrolysis of L-alanyl-L-aspartate, EC 3.4.11.23
   L-alanyl-L-aspartate + H2O <-> L-alanine + L-aspartate  (cytoplasm)
   Genes: C826_RS05380 or map or C826_RS09090 or C826_RS06145 or C826_RS09160

2. Hydrolysis of L-alanyl-L-glutamine, EC 3.4.11.23
   L-alanyl-L-glutamine + H2O <-> L-alanine + L-glutamine  (cytoplasm)
   Genes: C826_RS05380 or map or C826_RS09090 or C826_RS06145 or C826_RS09160

3. Hydrolysis of L-alanyl-L-glutamate, EC 3.4.11.23
   L-alanyl-L-glutamate + H2O <-> L-alanine + L-glutamate  (cytoplasm)
   Genes: C826_RS05380 or map or C826_RS09090 or C826_RS06145 or C826_RS09160

4. Hydrolysis of L-alanylglycine, EC 3.4.11.23
   L-alanylglycine + H2O <-> L-alanine + Glycine  (cytoplasm)
   Genes: map or C826_RS05380 or C826_RS09090 or C826_RS06145 or C826_RS09160

5. Hydrolysis of L-alanyl-L-histidine, EC 3.4.11.23
   L-alanyl-L-histidine + H2O <-> L-alanine + L-histidine  (cytoplasm)
   Genes: C826_RS05380 or map or C826_RS09090 or C826_RS06145 or C826_RS09160

6. Hydrolysis of L-alanyl-L-leucine, EC 3.4.11.23
   L-alanyl-L-leucine + H2O <-> L-alanine + L-leucine  (cytoplasm)
   Genes: map or C826_RS05380 or C826_RS09090 or C826_RS06145 or C826_RS09160

7. Hydrolysis of L-alanyl-L-threonine, EC 3.4.11.23
   L-alanyl-L-threonine + H2O <-> L-alanine + L-threonine  (cytoplasm)
   Genes: map or C826_RS05380 or C826_RS09090 or C826_RS06145 or C826_RS09160

8. Hydrolysis of L-methionyl-L-alanine, EC 3.4.11.23
   H2O + L-methionyl-L-alanine <-> L-alanine + L-methionine  (cytoplasm)
   Genes: map or C826_RS05380 or C826_RS09090 or C826_RS06145 or C826_RS09160

9. Hydrolysis of Glycyl-L-methionine, EC 3.4.11.23
   Glycyl-L-methionine + H2O <-> Glycine + L-methionine  (cytoplasm)
   Genes: map or C826_RS05380 or C826_RS09090 or C826_RS06145 or C826_RS09160

10. Hydrolysis of Glycyl-L-asparagine, EC 3.4.11.23
   Glycyl-L-asparagine + H2O <-> L-asparagine + Glycine  (cytoplasm)
   Genes: C826_RS05380 or map or C826_RS09090 or C826_RS06145 or C826_RS09160

11. Hydrolysis of Glycyl-L-aspartate, EC 3.4.11.23
   Glycyl-L-aspartate + H2O <-> L-aspartate + Glycine  (cytoplasm)
   Genes: C826_RS05380 or map or C826_RS09090 or C826_RS06145 or C826_RS09160

12. Hydrolysis of Glycyl-L-glutamine, EC 3.4.11.23
   Glycyl-L-glutamine + H2O <-> L-glutamine + Glycine  (cytoplasm)
   Genes: map or C826_RS05380 or C826_RS09090 or C826_RS06145 or C826_RS09160

13. Hydrolysis of Glycyl-L-glutamate, EC 3.4.11.23
   Glycyl-L-glutamate + H2O <-> L-glutamate + Glycine  (cytoplasm)
   Genes: map or C826_RS05380 or C826_RS09090 or C826_RS06145 or C826_RS09160

14. Hydrolysis of Glycylleucine, EC 3.4.11.2
   Glycylleucine + H2O <-> Glycine + L-leucine  (cytoplasm)
   Genes: C826_RS05380 or map or C826_RS09090 or C826_RS06145 or C826_RS09160

15. Hydrolysis of Glycylphenylalanine, EC 3.4.11.2
   Glycylphenylalanine + H2O <-> Glycine + L-phenylalanine  (cytoplasm)
   Genes: map or C826_RS05380 or C826_RS09090 or C826_RS06145 or C826_RS09160

16. Hydrolysis of Prolylglycine, EC 3.4.13.18
   Glycylproline + H2O <-> Glycine + L-proline  (cytoplasm)
   Genes: C826_RS05380 or map or C826_RS09090 or C826_RS06145 or C826_RS09160

17. Hydrolysis of Glycyl-L-tyrosine, EC 3.4.11.23
   Glycyl-L-tyrosine + H2O <-> Glycine + L-tyrosine  (cytoplasm)
   Genes: map or C826_RS05380 or C826_RS09090 or C826_RS06145 or C826_RS09160

18. Gly-Cys aminopeptidase
   Gly-Cys + H2O -> L-cysteine + Glycine  (cytoplasm)
   Genes: C826_RS05380 or map or C826_RS09090 or C826_RS06145 or C826_RS09160

Subsystem: Peptide metabolism